MapMan bin: Chromatin organisation > post-translational histone modification > PRC1 bifunctional histone ubiquitination and methylation reader complex > core components > modification writer component RING1
Species: Aegilops tauschii
Database: MapMan bin assignment (PLAZA 5.0)
Identifier: 12.3.6.1.2
Parent bin: Chromatin organisation > post-translational histone modification > PRC1 bifunctional histone ubiquitination and methylation reader complex > core components

Genes assigned to this bin (2):
- AET1Gv20751100
- AET3Gv20745300
